Organism: Amborella trichopoda
Source: MapMan bin assignment (PLAZA 5.0)

Genes assigned to this bin (1):
- ATR0561G152

MapMan bin: Protein homeostasis > ubiquitin-proteasome system > ubiquitin-fold protein conjugation > UFM conjugation > UFM-activating E1 protein
Identifier: 19.2.2.6.2
Parent bin: Protein homeostasis > ubiquitin-proteasome system > ubiquitin-fold protein conjugation > UFM conjugation
